Oxidoreductases: acting on paired donors, with incorporation or reduction of molecular oxygen. The oxygen incorporated need not be derived from O2 (EC 1.14) in the metabolic network seed_Seed243230_1 of Deinococcus radiodurans (strain ATCC 13939 / DSM 20539 / JCM 16871 / CCUG 27074 / LMG 4051 / NBRC 15346 / NCIMB 9279 / VKM B-1422 / R1)

- N-(omega)-Hydroxyarginine,NADPH:oxygen oxidoreductase (rxn00082): 2 nitric oxide + NADP(+) + 2 L-citrulline <=> 2 N(omega)-hydroxy-L-arginine + NADPH + O2 [cytoplasm]. Genes: peg.2775. EC 1.14.13.39
- 2-Octaprenyl-3-methyl-6-methoxy-1,4-benzoquinone ,NADPH2:oxygen oxidoreductase (rxn04139): NADPH + 2-methoxy-5-methyl-6-all-trans-octaprenyl-1,4-benzoquinone + O2 => 3-demethylubiquinol-8 + NADP(+) + H2O [cytoplasm]. EC 1.14.13.-
- 4-hydroxyphenylacetate,NADH:oxygen oxidoreductase (3-hydroxylating) (rxn01945): NADH + H(+) + 4-hydroxyphenylacetate + O2 => NAD(+) + 3,4-dihydroxyphenylacetate + H2O [cytoplasm]. Genes: peg.3036. EC 1.14.14.9
- nitric oxide, NAD(P)H2:oxygen oxidoreductase (rxn03990): 2 nitric oxide + NADH + 2 O2 <=> NAD(+) + H(+) + 2 nitrate [cytoplasm]. Genes: peg.3056. EC 1.14.12.17
- nitric oxide, NADPH2:oxygen oxidoreductase (rxn03991): 2 nitric oxide + NADPH + 2 O2 <=> NADP(+) + H(+) + 2 nitrate [cytoplasm]. Genes: peg.3056. EC 1.14.12.17
- L-Arginine,NADPH:oxygen oxidoreductase (N-(omega)-hydroxyarginine-forming) (rxn00400): NADPH + H(+) + O2 + L-arginine => NADP(+) + N(omega)-hydroxy-L-arginine + H2O [cytoplasm]. Genes: peg.2775. EC 1.14.13.39
- 3-Hydroxyphenylacetate,NADH:oxygen oxidoreductase (3-hydroxylating) (rxn02363): NADH + 3-hydroxyphenylacetate + H(+) + O2 => NAD(+) + 3,4-dihydroxyphenylacetate + H2O [cytoplasm]. Genes: peg.3036. EC 1.14.14.9
